# Base excision repair - Bartonella apis
KEGG pathway bapi03410
Organism: Bartonella apis (Prokaryotes > Bacteria > Alphaproteobacteria > Bartonella)
The steps and any description are KEGG's general ones. This genome's genes are matched to them by orthology.
Class: Genetic Information Processing > Replication and repair

## Genes
BBC0122_001820: DNA-(apurinic or apyrimidinic site) lyase/endonuclease III [K10773; EC 3.2.2.-, 4.2.99.18]
BBC0122_007310: A/G-specific DNA-adenine glycosylase [K03575; EC 3.2.2.31]
BBC0122_003540: DNA-(apurinic or apyrimidinic site) lyase [K10563; EC 3.2.2.23, 4.2.99.18]
BBC0122_004800: DNA-3-methyladenine glycosylase I [K01246; EC 3.2.2.20]
BBC0122_006500: DNA polymerase [K21929; EC 3.2.2.27]
BBC0122_007770: DNA polymerase [K21929; EC 3.2.2.27]
BBC0122_008230: uracil-DNA glycosylase, family 4 [K21929; EC 3.2.2.27]
BBC0122_014170: Exodeoxyribonuclease III [K01142; EC 3.1.11.2]
BBC0122_023380: exodeoxyribonuclease-3 [K01142; EC 3.1.11.2]
BBC0122_000060: DNA polymerase I [K02335; EC 2.7.7.7]
BBC0122_011260: exonuclease RecJ [K07462; EC 3.1.-.-]
BBC0122_015280: DNA ligase (NAD+) [K01972; EC 6.5.1.2]
